7,8-dihydroneopterin triphosphate biosynthesis in Flavisolibacter ginsengisoli DSM 18119

Class: Cofactor biosynthesis. Proteins placed by automatic annotation (unreviewed entries).

Sub-pathway: 7,8-dihydroneopterin triphosphate from GTP
Step 1 of 1: GTP cyclohydrolase I (EC 3.5.4.16). Genes: folE (SAMN02745131_03794, A0A1M5FD01)
  GTP + H2O = 7,8-dihydroneopterin 3'-triphosphate + formate + H(+) [RHEA:17473]
